A KEGG organism pathway
Organism: Pandoraea fibrosis (Prokaryotes > Bacteria > Betaproteobacteria > Pandoraea)
Projected from a reference pathway through KEGG orthologs, so not all of it need apply to this organism.

## Reaction sequence 1
1) Acetyl-[acyl-carrier protein] + Malonyl-[acyl-carrier protein] => Acetoacetyl-[acp]. Acetyl-[acyl-carrier protein] + Malonyl-[acyl-carrier protein] <=> Acetoacetyl-[acp] + CO2 + Acyl-carrier protein (R04355, EC 2.3.1.179). Catalysed by 3-oxoacyl-[acyl-carrier-protein] synthase II: fabF (PI93_007840).
2) Acetoacetyl-[acp] <=> (3R)-3-Hydroxybutanoyl-[acyl-carrier protein]. (3R)-3-Hydroxybutanoyl-[acyl-carrier protein] + NADP+ <=> Acetoacetyl-[acp] + NADPH + H+ (R04533, EC 1.1.1.100). Catalysed by 3-oxoacyl-[acyl-carrier protein] reductase: PI93_003135, fabG (PI93_007830), PI93_008690, PI93_009280, PI93_010550, PI93_012235, PI93_014180, PI93_015370, PI93_017235, PI93_021265, PI93_021625.
3) (3R)-3-Hydroxybutanoyl-[acyl-carrier protein] <=> But-2-enoyl-[acyl-carrier protein]. (3R)-3-Hydroxybutanoyl-[acyl-carrier protein] <=> But-2-enoyl-[acyl-carrier protein] + H2O (R04428, EC 4.2.1.59). Catalysed by 3-hydroxyacyl-[acyl-carrier-protein] dehydratase: fabZ (PI93_016560).
4) But-2-enoyl-[acyl-carrier protein] <=> Butyryl-[acp]. Butyryl-[acp] + NAD+ <=> But-2-enoyl-[acyl-carrier protein] + NADH + H+ (R04429, EC 1.3.1.9). Catalysed by enoyl-[acyl-carrier protein] reductase / trans-2-enoyl-CoA reductase (NAD+): fabV (PI93_010265).
5) Butyryl-[acp] + Malonyl-[acyl-carrier protein] => 3-Oxohexanoyl-[acp]. Butyryl-[acp] + Malonyl-[acyl-carrier protein] <=> 3-Oxohexanoyl-[acp] + CO2 + Acyl-carrier protein (R04952, EC 2.3.1.179). Catalysed by 3-oxoacyl-[acyl-carrier-protein] synthase II: fabF.
6) 3-Oxohexanoyl-[acp] <=> (3R)-3-Hydroxyhexanoyl-[acyl-carrier protein]. (3R)-3-Hydroxyhexanoyl-[acyl-carrier protein] + NADP+ <=> 3-Oxohexanoyl-[acp] + NADPH + H+ (R04953, EC 1.1.1.100). Catalysed by 3-oxoacyl-[acyl-carrier protein] reductase: PI93_003135, fabG, PI93_008690, PI93_009280, PI93_010550, PI93_012235, PI93_014180, PI93_015370, PI93_017235, PI93_021265, PI93_021625.
7) (3R)-3-Hydroxyhexanoyl-[acyl-carrier protein] <=> trans-Hex-2-enoyl-[acp]. (3R)-3-Hydroxyhexanoyl-[acyl-carrier protein] <=> trans-Hex-2-enoyl-[acp] + H2O (R04954, EC 4.2.1.59). Catalysed by 3-hydroxyacyl-[acyl-carrier-protein] dehydratase: fabZ.
8) trans-Hex-2-enoyl-[acp] <=> Hexanoyl-[acp]. Hexanoyl-[acp] + NAD+ <=> trans-Hex-2-enoyl-[acp] + NADH + H+ (R04955, EC 1.3.1.9). Catalysed by enoyl-[acyl-carrier protein] reductase / trans-2-enoyl-CoA reductase (NAD+): fabV.
9) Hexanoyl-[acp] + Malonyl-[acyl-carrier protein] => 3-Oxooctanoyl-[acp]. Hexanoyl-[acp] + Malonyl-[acyl-carrier protein] <=> 3-Oxooctanoyl-[acp] + CO2 + Acyl-carrier protein (R04957, EC 2.3.1.179). Catalysed by 3-oxoacyl-[acyl-carrier-protein] synthase II: fabF.
10) 3-Oxooctanoyl-[acp] <=> (3R)-3-Hydroxyoctanoyl-[acyl-carrier protein]. (3R)-3-Hydroxyoctanoyl-[acyl-carrier protein] + NADP+ <=> 3-Oxooctanoyl-[acp] + NADPH + H+ (R04536, EC 1.1.1.100). Catalysed by 3-oxoacyl-[acyl-carrier protein] reductase: PI93_003135, fabG, PI93_008690, PI93_009280, PI93_010550, PI93_012235, PI93_014180, PI93_015370, PI93_017235, PI93_021265, PI93_021625.
11) (3R)-3-Hydroxyoctanoyl-[acyl-carrier protein] <=> trans-Oct-2-enoyl-[acp]. (3R)-3-Hydroxyoctanoyl-[acyl-carrier protein] <=> trans-Oct-2-enoyl-[acp] + H2O (R04537, EC 4.2.1.59). Catalysed by 3-hydroxyacyl-[acyl-carrier-protein] dehydratase: fabZ.
12) trans-Oct-2-enoyl-[acp] <=> Octanoyl-[acp]. Octanoyl-[acp] + NAD+ <=> trans-Oct-2-enoyl-[acp] + NADH + H+ (R04958, EC 1.3.1.9). Catalysed by enoyl-[acyl-carrier protein] reductase / trans-2-enoyl-CoA reductase (NAD+): fabV.
13) Octanoyl-[acp] + Malonyl-[acyl-carrier protein] => 3-Oxodecanoyl-[acp]. Octanoyl-[acp] + Malonyl-[acyl-carrier protein] <=> 3-Oxodecanoyl-[acp] + CO2 + Acyl-carrier protein (R04960, EC 2.3.1.179). Catalysed by 3-oxoacyl-[acyl-carrier-protein] synthase II: fabF.
14) 3-Oxodecanoyl-[acp] <=> (3R)-3-Hydroxydecanoyl-[acyl-carrier protein]. (3R)-3-Hydroxydecanoyl-[acyl-carrier protein] + NADP+ <=> 3-Oxodecanoyl-[acp] + NADPH (R04534, EC 1.1.1.100). Catalysed by 3-oxoacyl-[acyl-carrier protein] reductase: PI93_003135, fabG, PI93_008690, PI93_009280, PI93_010550, PI93_012235, PI93_014180, PI93_015370, PI93_017235, PI93_021265, PI93_021625.
15) (3R)-3-Hydroxydecanoyl-[acyl-carrier protein] <=> trans-Dec-2-enoyl-[acp]. (3R)-3-Hydroxydecanoyl-[acyl-carrier protein] <=> trans-Dec-2-enoyl-[acp] + H2O (R04535, EC 4.2.1.59). Catalysed by 3-hydroxyacyl-[acyl-carrier-protein] dehydratase: fabZ.
16) trans-Dec-2-enoyl-[acp] <=> Decanoyl-[acp]. Decanoyl-[acp] + NAD+ <=> trans-Dec-2-enoyl-[acp] + NADH + H+ (R04961, EC 1.3.1.9). Catalysed by enoyl-[acyl-carrier protein] reductase / trans-2-enoyl-CoA reductase (NAD+): fabV.
17) Decanoyl-[acp] + Malonyl-[acyl-carrier protein] => 3-Oxododecanoyl-[acp]. Decanoyl-[acp] + Malonyl-[acyl-carrier protein] <=> 3-Oxododecanoyl-[acp] + CO2 + Acyl-carrier protein (R04963, EC 2.3.1.179). Catalysed by 3-oxoacyl-[acyl-carrier-protein] synthase II: fabF.
18) 3-Oxododecanoyl-[acp] <=> (3R)-3-Hydroxydodecanoyl-[acyl-carrier protein]. (3R)-3-Hydroxydodecanoyl-[acyl-carrier protein] + NADP+ <=> 3-Oxododecanoyl-[acp] + NADPH + H+ (R04964, EC 1.1.1.100). Catalysed by 3-oxoacyl-[acyl-carrier protein] reductase: PI93_003135, fabG, PI93_008690, PI93_009280, PI93_010550, PI93_012235, PI93_014180, PI93_015370, PI93_017235, PI93_021265, PI93_021625.
19) (3R)-3-Hydroxydodecanoyl-[acyl-carrier protein] <=> trans-Dodec-2-enoyl-[acp]. (3R)-3-Hydroxydodecanoyl-[acyl-carrier protein] <=> trans-Dodec-2-enoyl-[acp] + H2O (R04965, EC 4.2.1.59). Catalysed by 3-hydroxyacyl-[acyl-carrier-protein] dehydratase: fabZ.
20) trans-Dodec-2-enoyl-[acp] <=> Dodecanoyl-[acyl-carrier protein]. Dodecanoyl-[acyl-carrier protein] + NAD+ <=> trans-Dodec-2-enoyl-[acp] + NADH + H+ (R04724, EC 1.3.1.9). Catalysed by enoyl-[acyl-carrier protein] reductase / trans-2-enoyl-CoA reductase (NAD+): fabV.
21) Dodecanoyl-[acyl-carrier protein] + Malonyl-[acyl-carrier protein] => 3-Oxotetradecanoyl-[acp]. Dodecanoyl-[acyl-carrier protein] + Malonyl-[acyl-carrier protein] <=> 3-Oxotetradecanoyl-[acp] + CO2 + Acyl-carrier protein (R04726, EC 2.3.1.179). Catalysed by 3-oxoacyl-[acyl-carrier-protein] synthase II: fabF.
22) 3-Oxotetradecanoyl-[acp] <=> (3R)-3-Hydroxytetradecanoyl-[acyl-carrier protein]. (3R)-3-Hydroxytetradecanoyl-[acyl-carrier protein] + NADP+ <=> 3-Oxotetradecanoyl-[acp] + NADPH + H+ (R04566, EC 1.1.1.100). Catalysed by 3-oxoacyl-[acyl-carrier protein] reductase: PI93_003135, fabG, PI93_008690, PI93_009280, PI93_010550, PI93_012235, PI93_014180, PI93_015370, PI93_017235, PI93_021265, PI93_021625.
23) (3R)-3-Hydroxytetradecanoyl-[acyl-carrier protein] <=> trans-Tetradec-2-enoyl-[acp]. (3R)-3-Hydroxytetradecanoyl-[acyl-carrier protein] <=> trans-Tetradec-2-enoyl-[acp] + H2O (R04568, EC 4.2.1.59). Catalysed by 3-hydroxyacyl-[acyl-carrier-protein] dehydratase: fabZ.
24) trans-Tetradec-2-enoyl-[acp] <=> Tetradecanoyl-[acp]. Tetradecanoyl-[acp] + NAD+ <=> trans-Tetradec-2-enoyl-[acp] + NADH + H+ (R04966, EC 1.3.1.9). Catalysed by enoyl-[acyl-carrier protein] reductase / trans-2-enoyl-CoA reductase (NAD+): fabV.
25) Tetradecanoyl-[acp] + Malonyl-[acyl-carrier protein] => 3-Oxohexadecanoyl-[acp]. Tetradecanoyl-[acp] + Malonyl-[acyl-carrier protein] <=> 3-Oxohexadecanoyl-[acp] + CO2 + Acyl-carrier protein (R04968, EC 2.3.1.179). Catalysed by 3-oxoacyl-[acyl-carrier-protein] synthase II: fabF.
26) 3-Oxohexadecanoyl-[acp] <=> (3R)-3-Hydroxypalmitoyl-[acyl-carrier protein]. (3R)-3-Hydroxypalmitoyl-[acyl-carrier protein] + NADP+ <=> 3-Oxohexadecanoyl-[acp] + NADPH + H+ (R04543, EC 1.1.1.100). Catalysed by 3-oxoacyl-[acyl-carrier protein] reductase: PI93_003135, fabG, PI93_008690, PI93_009280, PI93_010550, PI93_012235, PI93_014180, PI93_015370, PI93_017235, PI93_021265, PI93_021625.
27) (3R)-3-Hydroxypalmitoyl-[acyl-carrier protein] <=> trans-Hexadec-2-enoyl-[acp]. (3R)-3-Hydroxypalmitoyl-[acyl-carrier protein] <=> trans-Hexadec-2-enoyl-[acp] + H2O (R04544, EC 4.2.1.59). Catalysed by 3-hydroxyacyl-[acyl-carrier-protein] dehydratase: fabZ.
28) trans-Hexadec-2-enoyl-[acp] <=> Hexadecanoyl-[acp]. Hexadecanoyl-[acp] + NAD+ <=> trans-Hexadec-2-enoyl-[acp] + NADH + H+ (R04969, EC 1.3.1.9). Catalysed by enoyl-[acyl-carrier protein] reductase / trans-2-enoyl-CoA reductase (NAD+): fabV.

## Reaction sequence 2 (genes listed for only part of it)
1) Acetyl-CoA <=> Malonyl-CoA. ATP + Acetyl-CoA + HCO3- <=> ADP + Orthophosphate + Malonyl-CoA (R00742, EC 6.4.1.2). Catalysed by acetyl-CoA carboxylase, biotin carboxylase subunit: accC (PI93_006500), PI93_015335; acetyl-CoA carboxylase carboxyl transferase subunit alpha: PI93_018050; acetyl-CoA carboxylase carboxyl transferase subunit beta: PI93_018190; acetyl-CoA carboxylase biotin carboxyl carrier protein: PI93_006505.
2) Malonyl-CoA => Malonyl-[acyl-carrier protein]. Malonyl-CoA + Acyl-carrier protein <=> CoA + Malonyl-[acyl-carrier protein] (R01626, EC 2.3.1.39). Catalysed by [acyl-carrier-protein] S-malonyltransferase: fabD (PI93_007825).
3) From the substrate of step 1: Acetyl-CoA => Acetyl-[acyl-carrier protein]. Reaction R01624. No gene is listed for this step.
4) Acetyl-[acyl-carrier protein] + Malonyl-[acyl-carrier protein] => Acetoacetyl-[acp]. Reaction R04355 (fabF), as in step 1 of reaction sequence 1.
  Alternative to steps 3-4: Acetyl-CoA + Malonyl-[acyl-carrier protein] => Acetoacetyl-[acp]. Acetyl-CoA + Malonyl-[acyl-carrier protein] <=> Acetoacetyl-[acp] + CoA + CO2 (R10707, EC 2.3.1.180). Catalysed by 3-oxoacyl-[acyl-carrier-protein] synthase III: fabH (PI93_007820).

## Further reactions
  Hexadecanoic acid => Palmitoyl-CoA. ATP + Hexadecanoic acid + CoA <=> AMP + Palmitoyl-CoA + Diphosphate (R01280, EC 6.2.1.3). Catalysed by long-chain-fatty-acid---CoA ligase: PI93_003140, PI93_007290, PI93_008535, PI93_010295, PI93_012590, PI93_014165.
  Acyl-[acyl-carrier protein] + Malonyl-[acyl-carrier protein] => 3-Oxoacyl-[acyl-carrier protein]. Acyl-[acyl-carrier protein] + Malonyl-[acyl-carrier protein] <=> 3-Oxoacyl-[acyl-carrier protein] + CO2 + Acyl-carrier protein (R02768, EC 2.3.1.179). Catalysed by 3-oxoacyl-[acyl-carrier-protein] synthase II: fabF.
  3-Oxoacyl-[acyl-carrier protein] <=> (3R)-3-Hydroxyacyl-[acyl-carrier protein]. (3R)-3-Hydroxyacyl-[acyl-carrier protein] + NADP+ <=> 3-Oxoacyl-[acyl-carrier protein] + NADPH + H+ (R02767, EC 1.1.1.100). Catalysed by 3-oxoacyl-[acyl-carrier protein] reductase: PI93_003135, fabG, PI93_008690, PI93_009280, PI93_010550, PI93_012235, PI93_014180, PI93_015370, PI93_017235, PI93_021265, PI93_021625.
  (3R)-3-Hydroxyacyl-[acyl-carrier protein] <=> trans-2,3-Dehydroacyl-[acyl-carrier protein]. (3R)-3-Hydroxyacyl-[acyl-carrier protein] <=> trans-2,3-Dehydroacyl-[acyl-carrier protein] + H2O (R10208, EC 4.2.1.59). Catalysed by 3-hydroxyacyl-[acyl-carrier-protein] dehydratase: fabZ.
  trans-2,3-Dehydroacyl-[acyl-carrier protein] <=> Acyl-[acyl-carrier protein]. Acyl-[acyl-carrier protein] + NAD+ <=> trans-2,3-Dehydroacyl-[acyl-carrier protein] + NADH + H+ (R01403, EC 1.3.1.9). Catalysed by enoyl-[acyl-carrier protein] reductase / trans-2-enoyl-CoA reductase (NAD+): fabV.
  Hexadecanoyl-[acp] + Malonyl-[acyl-carrier protein] => 3-Oxostearoyl-[acp]. Hexadecanoyl-[acp] + Malonyl-[acyl-carrier protein] <=> 3-Oxostearoyl-[acp] + Acyl-carrier protein + CO2 (R07762, EC 2.3.1.179). Catalysed by 3-oxoacyl-[acyl-carrier-protein] synthase II: fabF.
  3-Oxostearoyl-[acp] <=> (3R)-3-Hydroxyoctadecanoyl-[acyl-carrier protein]. 3-Oxostearoyl-[acp] + NADPH + H+ <=> (3R)-3-Hydroxyoctadecanoyl-[acyl-carrier protein] + NADP+ (R07763, EC 1.1.1.100). Catalysed by 3-oxoacyl-[acyl-carrier protein] reductase: PI93_003135, fabG, PI93_008690, PI93_009280, PI93_010550, PI93_012235, PI93_014180, PI93_015370, PI93_017235, PI93_021265, PI93_021625.
  (3R)-3-Hydroxyoctadecanoyl-[acyl-carrier protein] <=> (2E)-Octadecenoyl-[acp]. (3R)-3-Hydroxyoctadecanoyl-[acyl-carrier protein] <=> (2E)-Octadecenoyl-[acp] + H2O (R07764, EC 2.3.1.-, 4.2.1.-). Catalysed by 3-hydroxyacyl-[acyl-carrier-protein] dehydratase: fabZ.
  Long-chain fatty acid => Long-chain acyl-CoA. ATP + Long-chain fatty acid + CoA <=> AMP + Diphosphate + Long-chain acyl-CoA (R00390, EC 6.2.1.3). Catalysed by long-chain-fatty-acid---CoA ligase: PI93_003140, PI93_007290, PI93_008535, PI93_010295, PI93_012590, PI93_014165.

## Compounds on the reference map, across all species
Acetyl-CoA; Malonyl-CoA; Palmitoyl-CoA; Acyl-[acyl-carrier protein]; Acyl-carrier protein; Hexadecanoic acid; Malonate; Long-chain fatty acid; 3-Oxoacyl-[acyl-carrier protein]; trans-2,3-Dehydroacyl-[acyl-carrier protein]; (9Z)-Octadecenoic acid; Oleoyl-[acyl-carrier protein]; Malonyl-[acyl-carrier protein]; (3R)-3-Hydroxyacyl-[acyl-carrier protein]; Octadecanoic acid; Decanoic acid; Dodecanoic acid; Long-chain acyl-CoA; Acetyl-[acyl-carrier protein]; Octadecanoyl-[acyl-carrier protein]; cis-Dec-3-enoyl-[acp]; But-2-enoyl-[acyl-carrier protein]; (3R)-3-Hydroxybutanoyl-[acyl-carrier protein]; (3R)-3-Hydroxydecanoyl-[acyl-carrier protein]; (3R)-3-Hydroxyoctanoyl-[acyl-carrier protein]; (3R)-3-Hydroxypalmitoyl-[acyl-carrier protein]; (3R)-3-Hydroxytetradecanoyl-[acyl-carrier protein]; Dodecanoyl-[acyl-carrier protein]; Acetoacetyl-[acp]; Butyryl-[acp]; 3-Oxohexanoyl-[acp]; (3R)-3-Hydroxyhexanoyl-[acyl-carrier protein]; trans-Hex-2-enoyl-[acp]; Hexanoyl-[acp]; 3-Oxooctanoyl-[acp]; trans-Oct-2-enoyl-[acp]; Octanoyl-[acp]; 3-Oxodecanoyl-[acp]; trans-Dec-2-enoyl-[acp]; Decanoyl-[acp]; 3-Oxododecanoyl-[acp]; (3R)-3-Hydroxydodecanoyl-[acyl-carrier protein]; trans-Dodec-2-enoyl-[acp]; 3-Oxotetradecanoyl-[acp]; trans-Tetradec-2-enoyl-[acp]; Tetradecanoyl-[acp]; 3-Oxohexadecanoyl-[acp]; trans-Hexadec-2-enoyl-[acp]; Hexadecanoyl-[acp]; Octanoic acid; Tetradecanoic acid; (9Z)-Hexadecenoic acid; 3-Oxostearoyl-[acp]; (3R)-3-Hydroxyoctadecanoyl-[acyl-carrier protein]; (2E)-Octadecenoyl-[acp]; Hexadecenoyl-[acyl-carrier protein]; Long-chain acyl-[acyl-carrier protein]; n-7 Unsaturated acyl-[acyl-carrier protein]

Name of this pathway: Fatty acid biosynthesis - Pandoraea fibrosis
KEGG pathway pfib00061
Class: Metabolism > Lipid metabolism

## Modules complete in this genome
  beta-Oxidation, acyl-CoA synthesis (M00086)
  Fatty acid biosynthesis, initiation (M00082)
  Fatty acid biosynthesis, elongation (M00083)

## Related pathways
  Citrate cycle (TCA cycle); Fatty acid degradation; Mycolic acid biosynthesis; beta-Alanine metabolism; Glycerolipid metabolism; Glycerophospholipid metabolism; Pyruvate metabolism; Lipoic acid metabolism
